Polyketide sugar unit biosynthesis - Mycobacterium lepromatosis
KEGG pathway mlm00523
Organism: Mycobacterium lepromatosis (Prokaryotes > Bacteria > Actinomycetota > Mycobacterium)
Derived from the reference map by orthology, which does not show that the pathway is active here.
Class: Metabolism > Metabolism of terpenoids and polyketides

## dTDP-L-Rha biosynthesis, Glc-1P => dTDP-L-Rha (module M00793, complete in this genome)
1) D-Glucose 1-phosphate => dTDP-glucose. dTTP + D-Glucose 1-phosphate <=> Diphosphate + dTDP-glucose (R02328, EC 2.7.7.24). Catalysed by glucose-1-phosphate thymidylyltransferase: rfbA (MLPF_2761).
2) dTDP-glucose => dTDP-4-oxo-6-deoxy-D-glucose. dTDP-glucose <=> dTDP-4-oxo-6-deoxy-D-glucose + H2O (R06513, EC 4.2.1.46). Catalysed by dTDP-glucose 4,6-dehydratase: rmlB (MLPF_3277).
3) dTDP-4-oxo-6-deoxy-D-glucose <=> dTDP-4-dehydro-beta-L-rhamnose (R06514, EC 5.1.3.13). Catalysed by dTDP-4-dehydrorhamnose 3,5-epimerase: rfbC (MLPF_3276).
4) dTDP-4-dehydro-beta-L-rhamnose => dTDP-L-rhamnose. dTDP-L-rhamnose + NADP+ <=> dTDP-4-dehydro-beta-L-rhamnose + NADPH + H+ (R02777, EC 1.1.1.133). Catalysed by dTDP-4-dehydrorhamnose reductase: rfbD (MLPF_1187).

## Compounds on the reference map, across all species
D-Glucose 1-phosphate; dTDP-4-dehydro-beta-L-rhamnose; dTDP-glucose; dTDP-6-deoxy-beta-L-talose; dTDP-L-rhamnose; dTDP-4-amino-4,6-dideoxy-D-glucose; dTDP-D-glucuronate; dTDP-3,4-dioxo-2,6-dideoxy-D-glucose; dTDP-D-fucose; dTDP-4-dimethylamino-4,6-dideoxy-5-C-methyl-D-allose; dTDP-4-oxo-5-C-methyl-L-rhamnose; dTDP-4-amino-4,6-dideoxy-5-C-methyl-D-allose; dTDP-4-oxo-6-deoxy-D-glucose; dTDP-3-oxo-6-deoxy-D-glucose; dTDP-3-oxo-4,6-dideoxy-D-glucose; dTDP-3-amino-3,4,6-trideoxy-D-glucose; dTDP-D-desosamine; dTDP-6-deoxy-D-allose; dTDP-3-methyl-4-oxo-2,6-dideoxy-L-allose; dTDP-L-mycarose; Maltol; dTDP-L-megosamine; dTDP-L-olivose; dTDP-L-oleandrose; dTDP-4-oxo-2,6-dideoxy-D-glucose; dTDP-3-amino-3,6-dideoxy-D-glucose; dTDP-4-oxo-6-deoxy-D-allose; dTDP-4-oxo-2,6-dideoxy-L-mannose; dTDP-4-oxo-2,6-dideoxy-D-allose; dTDP-D-mycaminose; dTDP-3-amino-2,3,6-trideoxy-4-keto-D-glucose; dTDP-5-dimethyl-L-lyxose; dTDP-3-oxo-2,6-dideoxy-D-glucose; dTDP-2,6-dideoxy-D-kanosamine; dTDP-D-angolosamine; dTDP-4-oxo-2,3,6-trideoxy-D-glucose; dTDP-4-amino-2,3,4,6-tetradeoxy-D-glucose; dTDP-D-forosamine; dTDP-3-methyl-4-oxo-2,6-dideoxy-D-glucose; dTDP-3-amino-3,6-dideoxy-alpha-D-galactopyranose; dTDP-3-dimethylamino-3,6-dideoxy-alpha-D-galactopyranose; dTDP-3-dehydro-6-deoxy-alpha-D-galactopyranose; dTDP-3-acetamido-3,6-dideoxy-alpha-D-galactopyranose; dTDP-alpha-D-fucofuranose; dTDP-3-O-methyl-4-oxo-2,6-dideoxy-L-mannose; dTDP-3-N,N-dimethylamino-2,3,6-trideoxy-4-keto-D-glucose; dTDP-3-N,N-dimethylamino-4-oxo-2,3,6-trideoxy-L-allose; dTDP-4-hydroxyamino-4,6-dideoxy-alpha-D-glucose; dTDP-4-deoxy-4-thio-alpha-D-digitoxose; dTDP-3-O-methyl-beta-L-rhamnose; dTDP-4-oxo-alpha-D-xylose; dTDP-4-oxo-2-deoxy-alpha-D-pentos-2-ene; dTDP-4-oxo-2-deoxy-beta-L-xylose; dTDP-4-amino-2,4-dideoxy-beta-L-xylose; dTDP-4-methylamino-2,4-dideoxy-beta-L-xylose; dTDP-4-ethylamino-3-O-methyl-2,4-dideoxy-L-threo-pentopyranose; dTDP-3-methyl-4-oxo-alpha-D-ribopyranose; dTDP-madurosamine

## Modules complete in this genome
* dTDP-L-Rha biosynthesis, Glc-1P => dTDP-L-Rha (M00793)

## Related pathways
* Novobiocin biosynthesis; Amino sugar and nucleotide sugar metabolism; Streptomycin biosynthesis
